Selenocysteinyl-tRNA(Sec) biosynthesis in Oceanobacillus limi

Class: Aminoacyl-tRNA biosynthesis. Proteins placed by automatic annotation (unreviewed entries).

Sub-pathway: L-seryl-tRNA(Sec) from L-serine and tRNA(Sec)
Step 1 of 1: serine--tRNA ligase (EC 6.1.1.11). Genes: serS (SAMN05216389_12433, A0A1I0GU49)
  tRNA(Ser) + L-serine + ATP = L-seryl-tRNA(Ser) + AMP + diphosphate + H(+) [RHEA:12292]
  tRNA(Sec) + L-serine + ATP = L-seryl-tRNA(Sec) + AMP + diphosphate + H(+) [RHEA:42580]
